Organism: Mogibacterium diversum. Proteins placed by automatic annotation (unreviewed entries).

Sub-pathway: UDP from UMP (UMPK route)
Step 1 of 1: UMP kinase (EC 2.7.4.22). Genes: pyrH (C5Q96_03335, A0A2S0L6N4)
  UMP + ATP = UDP + ADP [RHEA:24400]

Pathway: CTP biosynthesis via de novo pathway (pyrimidine metabolism) in Mogibacterium diversum.
